# Cell cycle organisation > mitosis and meiosis > metaphase to anaphase transition > Anaphase-Promoting Complex/Cyclosome (APC/C)-dependent ubiquitination > APC/C E3 ubiquitin protein ligase complex > platform subcomplex > component APC5

Organism: Brachypodium distachyon
Source: MapMan bin assignment (PLAZA 5.0)

Genes assigned to this bin (1):
- LOC100831489 (anaphase-promoting complex subunit 5)

Identifier: 13.3.3.1.1.1.3
Parent bin: Cell cycle organisation > mitosis and meiosis > metaphase to anaphase transition > Anaphase-Promoting Complex/Cyclosome (APC/C)-dependent ubiquitination > APC/C E3 ubiquitin protein ligase complex > platform subcomplex
